MapMan bin: DNA damage response > nucleotide excision repair (NER) > XPF-ERCC1 DNA repair endonuclease complex > scaffolding component ERCC1
Species: Oryza sativa ssp. japonica
Database: MapMan bin assignment (PLAZA 5.0)
Identifier: 14.6.4.2
Parent bin: DNA damage response > nucleotide excision repair (NER) > XPF-ERCC1 DNA repair endonuclease complex

Genes assigned to this bin (1):
- LOC4349131 (DNA excision repair protein ERCC-1)
